Monoterpenoid biosynthesis in Microbulbifer aggregans
Subsystem of 1769779.3 (emmamglass/ProbioticsAndWomensHealth), a genome-scale metabolic model of Microbulbifer aggregans. It holds 3 reactions and 1 gene.
The model file names no subsystems; reactions are grouped by the subsystem or pathway that their identifiers have in BiGG, VMH, KEGG or MetaCyc, so a group may be only a fragment of its pathway.

- Limonene + NADPH + O2 + H+ → (-)-trans-Carveol + H2O + NADP in the cytosol. (-)-Limonene,NADPH:oxygen oxidoreductase (6-hydroxylating) (EC 1.14.13.48), encoded by ag:AAC25032.
- NADP + (-)-trans-Carveol ⇌ Carvol + NADPH + H+ in the cytosol. Carveol Dehydrogenase (EC 1.1.1.243), encoded by ag:AAC25032.
- NADPH + O2 + H+ + Limonene → Perillyl alcohol + H2O + NADP in the cytosol. (-)-Limonene,NADPH:oxygen oxidoreductase (7-hydroxylating) (EC 1.14.13.49), encoded by ag:AAC25032.